One subsystem of AGORA2 Corynebacterium ihumii GD7, a genome-scale metabolic model of Corynebacterium ihumii GD7, version 2.01: 18 reactions and 4 genes.

1. Chorismate pyruvate lyase, EC 4.1.3.40
   chorismate -> 4-hydroxybenzoate + Pyruvate  (cytosol)
   MetaNetX MNXR1161

2. Hydroxybenzoate octaprenyltransferase, EC 2.5.1.39
   4-hydroxybenzoate + all-trans-Octaprenyl diphosphate -> 3-Octaprenyl-4-hydroxybenzoate + Diphosphate  (cytosol)
   MetaNetX MNXR55621

3. Octaprenyl-hydroxybenzoate decarboxylase, EC 4.1.1.-
   3-Octaprenyl-4-hydroxybenzoate + H+ -> 2-Octaprenylphenol + CO2  (cytosol)
   MetaNetX MNXR3978

4. 2-Octaprenylphenol hydroxylase (anaerobic)
   2-Octaprenylphenol + 2 ATP + 3 H2O + NAD+ -> 2-Octaprenyl-6-hydroxyphenol + 2 ADP + 3 H+ + NADH + 2 phosphate  (cytosol)
   MetaNetX MNXR3981

5. 2-octaprenyl-6-hydroxyphenol methylase, EC 2.1.1.222, 2.1.1.64
   2-Octaprenyl-6-hydroxyphenol + S-Adenosyl-L-methionine -> 2-Octaprenyl-6-methoxyphenol + S-Adenosyl-L-homocysteine + H+  (cytosol)
   MetaNetX MNXR3953

6. 2-octaprenyl-6-methoxyphenol hydroxylase (anaerobic), EC 1.14.13.-
   2-Octaprenyl-6-methoxyphenol + 2 ATP + 3 H2O + NAD+ -> 2-Octaprenyl-6-methoxy-1,4-benzoquinol + 2 ADP + 3 H+ + NADH + 2 phosphate  (cytosol)

7. 2-Octaprenyl-6-methoxy-benzoquinol methylase, EC 2.1.1.201
   2-Octaprenyl-6-methoxy-1,4-benzoquinol + S-Adenosyl-L-methionine -> 2-Octaprenyl-3-methyl-6-methoxy- 1,4-benzoquinol + S-Adenosyl-L-homocysteine + H+  (cytosol)
   MetaNetX MNXR69584

8. 2-Octaprenyl-3-methyl-6-methoxy-1,4-benzoquinol hydroxylase (anaerobic), EC 1.14.13.-
   2-Octaprenyl-3-methyl-6-methoxy- 1,4-benzoquinol + 2 ATP + 3 H2O + NAD+ -> 2-Octaprenyl-3-methyl-5-hydroxy-6-methoxy-1,4-benzoquinol + 2 ADP + 3 H+ + NADH + 2 phosphate  (cytosol)
   MetaNetX MNXR69587

9. 3-Dimethylubiquinonol 3-methyltransferase, EC 2.1.1.64
   2-Octaprenyl-3-methyl-5-hydroxy-6-methoxy-1,4-benzoquinol + S-Adenosyl-L-methionine -> S-Adenosyl-L-homocysteine + H+ + Ubiquinol-8  (cytosol)
   MetaNetX MNXR1632

10. isochorismate synthase, EC 5.4.99.6
   chorismate <-> Isochorismate  (cytosol)
   Genes: RJ99_RS09025
   MetaNetX MNXR3070

11. 2-succinyl-5-enolpyruvyl-6-hydroxy-3-cyclohexene-1-carboxylic-acid synthase, EC 2.2.1.9
   2-Oxoglutarate + H+ + Isochorismate -> 2-Succinyl-5-enolpyruvyl-6-hydroxy-3-cyclohexene-1-carboxylate + CO2  (cytosol)
   Genes: RJ99_RS02170
   MetaNetX MNXR57284

12. 2-succinyl-6-hydroxy-2,4-cyclohexadiene-1-carboxylate synthase, EC 4.2.99.20
   2-Succinyl-5-enolpyruvyl-6-hydroxy-3-cyclohexene-1-carboxylate -> 2-Succinyl-6-hydroxy-2,4-cyclohexadiene-1-carboxylate + Pyruvate  (cytosol)
   MetaNetX MNXR57288

13. O-succinylbenzoate-CoA synthase, EC 4.2.1.-
   2-Succinyl-6-hydroxy-2,4-cyclohexadiene-1-carboxylate -> H2O + o-Succinylbenzoate  (cytosol)
   MetaNetX MNXR4945

14. o-succinylbenzoate-CoA ligase, EC 6.2.1.26
   ATP + CoA + o-Succinylbenzoate -> AMP + Diphosphate + O-Succinylbenzoyl-CoA  (cytosol)
   Genes: RJ99_RS02110
   MetaNetX MNXR4944

15. 1,4-dihydroxy-2-naphthoyl-CoA synthase
   H+ + O-Succinylbenzoyl-CoA -> 1,4-Dihydroxy-2-naphthoyl-CoA + H2O  (cytosol)
   Genes: RJ99_RS02150

16. naphthoate synthase, EC 4.1.3.36
   O-Succinylbenzoyl-CoA -> CoA + 1,4-Dihydroxy-2-naphthoate  (cytosol)
   Genes: RJ99_RS02150
   MetaNetX MNXR3857

17. 1,4-dihydroxy-2-naphthoate octaprenyltransferase, EC 2.5.1.74
   1,4-Dihydroxy-2-naphthoate + H+ + all-trans-Octaprenyl diphosphate -> 2-Demethylmenaquinol 8 + CO2 + Diphosphate  (cytosol)
   MetaNetX MNXR55224

18. S-adenosylmethione:2-demthylmenaquinole methyltransferase (menaquinone 8), EC 2.1.1.163
   2-Demethylmenaquinol 8 + S-Adenosyl-L-methionine -> S-Adenosyl-L-homocysteine + H+ + Menaquinol 8  (cytosol)
   MetaNetX MNXR710

Genes: RJ99_RS02150, RJ99_RS09025, RJ99_RS02170, RJ99_RS02110

Subsystem: Ubiquinone and other terpenoid-quinone biosynthesis